Clusters of the STRING functional association network
Organism: Glycine max

Mixed, incl. Receptor-like kinase WAK-like, and LEAF RUST 10 DISEASE-RESISTANCE LOCUS RECEPTOR-LIKE PROTEIN KINASE-like 1.1/1.2/1.3/1.4/1.5: A0A0R0IWR8, I1LFV0_SOYBN, I1N409_SOYBN, K7LEM7_SOYBN, K7LY33_SOYBN
Mixed, incl. LEAF RUST 10 DISEASE-RESISTANCE LOCUS RECEPTOR-LIKE PROTEIN KINASE-like 1.1/1.2/1.3/1.4/1.5, and EGF-like calcium-binding domain: A0A0R0EA94, CRK59, A0A0R0GBV4, A0A0R0HCY3, A0A0R0KHR8, A0A368UGE5, I1KGT5_SOYBN, I1KPP1_SOYBN, I1LHD5_SOYBN, I1MA99_SOYBN, I1MLT0_SOYBN, I1N4N6_SOYBN, K7K404_SOYBN, K7KM53_SOYBN, K7L5H3_SOYBN
Mixed, incl. LEAF RUST 10 DISEASE-RESISTANCE LOCUS RECEPTOR-LIKE PROTEIN KINASE-like 1.1/1.2/1.3/1.4/1.5, and MAP kinase kinase kinase activity: A0A368UGE5, I1KGT5_SOYBN, I1KPP1_SOYBN, K7K404_SOYBN, K7L5H3_SOYBN
Mixed, incl. EGF-like calcium-binding domain, and Receptor-like protein kinase FERONIA-like: A0A0R0EA94, A0A0R0GBV4, A0A0R0KHR8, I1MA99_SOYBN, I1N4N6_SOYBN
Mixed, incl. Pattern recognition receptor signaling pathway, and LEAF RUST 10 DISEASE-RESISTANCE LOCUS RECEPTOR-LIKE PROTEIN KINASE-like 1.1/1.2/1.3/1.4/1.5: LOC100808963, LOC100790240, A0A0R0FK72, A0A0R0I0I2, LOC100786779, A0A0R0IJS9, LOC100778189, A0A0R0JKR9, LOC100808942, I1JAR3_SOYBN, I1JHA1_SOYBN, I1JL89_SOYBN, I1JV96_SOYBN, I1JYK8_SOYBN, I1K7W6_SOYBN, I1K9T7_SOYBN, I1KAY9_SOYBN, I1KG63_SOYBN, I1KRS0_SOYBN, I1KSP8_SOYBN, I1M9F9_SOYBN, I1MSJ3_SOYBN, I1MTI4_SOYBN, I1MVZ9_SOYBN, I1N2C5_SOYBN, I1N308_SOYBN, I1N4P1_SOYBN, K7K4J2_SOYBN, K7KAI3_SOYBN, K7KCP4_SOYBN, K7KIG2_SOYBN, K7KNS4_SOYBN, K7L1X7_SOYBN, K7LBH7_SOYBN, K7LG03_SOYBN, K7LLQ7_SOYBN, K7LN91_SOYBN, K7LXJ2_SOYBN, K7M735_SOYBN, K7N301_SOYBN
Mixed, incl. LEAF RUST 10 DISEASE-RESISTANCE LOCUS RECEPTOR-LIKE PROTEIN KINASE-like 1.1/1.2/1.3/1.4/1.5, and Pattern recognition receptor signaling pathway: LOC100808963, LOC100790240, A0A0R0FK72, A0A0R0I0I2, LOC100786779, A0A0R0IJS9, LOC100778189, A0A0R0JKR9, LOC100808942, I1JAR3_SOYBN, I1JHA1_SOYBN, I1JL89_SOYBN, I1JV96_SOYBN, I1JYK8_SOYBN, I1K7W6_SOYBN, I1KAY9_SOYBN, I1KG63_SOYBN, I1KRS0_SOYBN, I1KSP8_SOYBN, I1M9F9_SOYBN, I1MSJ3_SOYBN, I1MTI4_SOYBN, I1MVZ9_SOYBN, I1N2C5_SOYBN, I1N308_SOYBN, K7KAI3_SOYBN, K7KCP4_SOYBN, K7KIG2_SOYBN, K7L1X7_SOYBN, K7LBH7_SOYBN, K7LLQ7_SOYBN, K7LN91_SOYBN, K7M735_SOYBN, K7N301_SOYBN
Mixed, incl. LEAF RUST 10 DISEASE-RESISTANCE LOCUS RECEPTOR-LIKE PROTEIN KINASE-like 1.1/1.2/1.3/1.4/1.5, and Transmembrane receptor protein serine/threonine kinase activity: A0A0R0I0I2, LOC100778189, I1JAR3_SOYBN, I1JHA1_SOYBN, I1JYK8_SOYBN, I1KAY9_SOYBN, I1KRS0_SOYBN, I1KSP8_SOYBN, I1M9F9_SOYBN, I1MVZ9_SOYBN, I1N2C5_SOYBN, I1N308_SOYBN, K7KAI3_SOYBN, K7KCP4_SOYBN, K7KIG2_SOYBN, K7L1X7_SOYBN, K7LLQ7_SOYBN, K7M735_SOYBN, K7N301_SOYBN
Mixed, incl. LEAF RUST 10 DISEASE-RESISTANCE LOCUS RECEPTOR-LIKE PROTEIN KINASE-like 1.1/1.2/1.3/1.4/1.5, and Pattern recognition receptor signaling pathway: A0A0R0I0I2, I1JYK8_SOYBN, I1KAY9_SOYBN, I1KRS0_SOYBN, I1M9F9_SOYBN, I1MVZ9_SOYBN, K7KAI3_SOYBN, K7KIG2_SOYBN, K7L1X7_SOYBN, K7LLQ7_SOYBN
LEAF RUST 10 DISEASE-RESISTANCE LOCUS RECEPTOR-LIKE PROTEIN KINASE-like 1.1/1.2/1.3/1.4/1.5, and Calcium-dependent protein kinase activity: A0A0R0I0I2, I1JYK8_SOYBN, I1KAY9_SOYBN, K7KIG2_SOYBN, K7LLQ7_SOYBN
Mixed, incl. EGF-like calcium-binding domain, and Transmembrane receptor protein serine/threonine kinase activity: I1JHA1_SOYBN, I1N2C5_SOYBN, I1N308_SOYBN, K7KCP4_SOYBN, K7M735_SOYBN
Mixed, incl. Pattern recognition receptor signaling pathway, and LEAF RUST 10 DISEASE-RESISTANCE LOCUS RECEPTOR-LIKE PROTEIN KINASE-like 1.1/1.2/1.3/1.4/1.5: LOC100808963, LOC100790240, A0A0R0FK72, LOC100786779, A0A0R0IJS9, A0A0R0JKR9, LOC100808942, I1JL89_SOYBN, I1JV96_SOYBN, I1K7W6_SOYBN, I1KG63_SOYBN, I1MSJ3_SOYBN, I1MTI4_SOYBN, K7LBH7_SOYBN, K7LN91_SOYBN
Mixed, incl. LEAF RUST 10 DISEASE-RESISTANCE LOCUS RECEPTOR-LIKE PROTEIN KINASE-like 1.1/1.2/1.3/1.4/1.5, and Pattern recognition receptor signaling pathway: LOC100790240, LOC100786779, A0A0R0IJS9, LOC100808942, I1JV96_SOYBN, I1K7W6_SOYBN, I1KG63_SOYBN, I1MTI4_SOYBN
Mixed, incl. Receptor-like kinase WAK-like, and LEAF RUST 10 DISEASE-RESISTANCE LOCUS RECEPTOR-LIKE PROTEIN KINASE-like 1.1/1.2/1.3/1.4/1.5: LOC100808963, A0A0R0FK72, A0A0R0JKR9, I1MSJ3_SOYBN, K7LBH7_SOYBN
Mixed, incl. Pattern recognition receptor signaling pathway, and LysM domain: I1K9T7_SOYBN, I1N4P1_SOYBN, K7K4J2_SOYBN, K7KNS4_SOYBN, K7LG03_SOYBN, K7LXJ2_SOYBN
Mixed, incl. Ribosome 60S biogenesis N-terminal, and Ist3-like, RNA recognition motif: A0A0R0EYH1, LOC100809637, I1KY77_SOYBN, K7L8A6_SOYBN, K7LDW4_SOYBN, K7M699_SOYBN
Mixed, incl. Pattern recognition receptor signaling pathway, and PAN-like domain: A0A0R0HUZ3, LOC100802077, I1JTG4_SOYBN, I1KXF7_SOYBN, K7L0N5_SOYBN
Mixed, incl. Post NMDA receptor activation events, and Receptor-like kinase WAK-like: LOC100813141, LOC100799320, LOC100799848, I1JHX3_SOYBN, I1KAF1_SOYBN, I1LTE3_SOYBN, I1LTJ1_SOYBN, I1M4L5_SOYBN, I1MBX5_SOYBN, I1N370_SOYBN, K7LBH1_SOYBN, K7LTE7_SOYBN, K7M0I8_SOYBN
Mixed, incl. Post NMDA receptor activation events, and Receptor-like kinase WAK-like: LOC100813141, LOC100799320, I1M4L5_SOYBN, I1MBX5_SOYBN, I1N370_SOYBN
Mixed, incl. LEAF RUST 10 DISEASE-RESISTANCE LOCUS RECEPTOR-LIKE PROTEIN KINASE-like 1.1/1.2/1.3/1.4/1.5, and Transmembrane receptor protein serine/threonine kinase activity: LOC100818864, A0A0R0L0T5, A0A368UGS8, K7K4J4_SOYBN, K7N302_SOYBN
Mixed, incl. Pattern recognition receptor signaling pathway, and LEAF RUST 10 DISEASE-RESISTANCE LOCUS RECEPTOR-LIKE PROTEIN KINASE-like 1.1/1.2/1.3/1.4/1.5: A0A0R0HX14, C6ZRX7_SOYBN, I1LLF5_SOYBN, I1NG87_SOYBN, K7L0N7_SOYBN, K7ME59_SOYBN
Mostly uncharacterized, incl. Detection of bacterium, and Tyrosine kinase, catalytic domain: A0A0R0EHM4, LOC100500590, A0A0R0I9Z8, A0A0R0L9B5, GLYMA_U033500, I1KK20_SOYBN, I1MAY0_SOYBN, I1MDR4_SOYBN, K7L5J1_SOYBN, K7LE20_SOYBN, K7LY32_SOYBN, K7M5K0_SOYBN
Mixed, incl. Detection of bacterium, and Malectin domain: A0A0R0L9B5, GLYMA_U033500, I1KK20_SOYBN, I1MAY0_SOYBN, K7L5J1_SOYBN
Mixed, incl. EGF-like calcium-binding domain, and Rust resistance kinase Lr10: A0A0R0FGJ1, A0A0R0GDX2, A0A0R0H7W3, A0A0R0HZS1, A0A0R0I8T2, LOC100794505, LOC100782937, I1J5L5_SOYBN, I1J976_SOYBN, I1LEA9_SOYBN, I1LHD9_SOYBN, I1LVK6_SOYBN, I1M3S1_SOYBN, I1MAA1_SOYBN, K7KXD6_SOYBN, K7LY31_SOYBN, K7M740_SOYBN, K7M8Z4_SOYBN, K7N2Y4_SOYBN
Mixed, incl. EGF-like calcium-binding domain, and Rust resistance kinase Lr10: A0A0R0FGJ1, A0A0R0GDX2, A0A0R0H7W3, A0A0R0HZS1, A0A0R0I8T2, LOC100782937, I1J976_SOYBN, I1LHD9_SOYBN, I1LVK6_SOYBN, K7KXD6_SOYBN, K7LY31_SOYBN, K7N2Y4_SOYBN
Mixed, incl. EGF domain, unclasssified subfamily, and S-locus receptor kinase, C-terminal: A0A0R0HZS1, I1J976_SOYBN, I1LHD9_SOYBN, I1LVK6_SOYBN, K7KXD6_SOYBN, K7LY31_SOYBN
Mixed, incl. EGF-type aspartate/asparagine hydroxylation site, and Receptor-like protein kinase FERONIA-like: A0A0R0FGJ1, A0A0R0GDX2, A0A0R0I8T2, LOC100782937, K7N2Y4_SOYBN
Mixed, incl. EGF-type aspartate/asparagine hydroxylation site, and Chitinase Cts1-like: I1J5L5_SOYBN, I1LEA9_SOYBN, I1M3S1_SOYBN, I1MAA1_SOYBN, K7M740_SOYBN, K7M8Z4_SOYBN
Mixed, incl. PAN-like domain, and Proline-rich receptor-like protein kinase PERK1-13-like: I1JJA3_SOYBN, I1JZZ2_SOYBN, K7L8G9_SOYBN, K7MS02_SOYBN, K7N306_SOYBN
Mixed, incl. Receptor-like cytosolic serine/threonine-protein kinase RBK1/2/STUNTED, and Receptor-like protein kinase ANXUR1-like: A0A0R0F581, A0A0R0F8B5, A0A0R0FZ89, C6ZRP4_SOYBN, I1JS30_SOYBN, I1KCH4_SOYBN, I1LDE2_SOYBN, K7KJR3_SOYBN, K7KMJ8_SOYBN, K7M0Y9_SOYBN
Mixed, incl. Receptor-like protein kinase ANXUR1-like, and Transmembrane receptor protein tyrosine kinase activity: A0A0R0F581, A0A0R0F8B5, A0A0R0FZ89, I1LDE2_SOYBN, K7KJR3_SOYBN
Mixed, incl. Proline-rich receptor-like protein kinase PERK1-13-like, and Receptor-like protein kinase FERONIA-like: LOC100798578, I1J6Y3_SOYBN, I1N4N4_SOYBN, K7KHK0_SOYBN, K7KNS9_SOYBN
Mixed, incl. Receptor-like protein kinase FERONIA-like, and Calcium-dependent protein kinase activity: A0A0R0IPF6, I1J979_SOYBN, I1JEW5_SOYBN, I1KLX7_SOYBN, I1LJD9_SOYBN, I1N4N7_SOYBN
Mostly uncharacterized, incl. Thaumatin family, and Serine/threonine-protein kinase-like protein CCR3/CCR4: A0A0R0F6S5, LOC100802403, LOC100790988, LOC100793451, LOC100789555, A0A0R0LGH5, I1JLM6_SOYBN, I1KTY2_SOYBN, I1MTZ3_SOYBN, K7LC46_SOYBN, K7LP35_SOYBN, K7M3U3_SOYBN, K7MDZ6_SOYBN, PPCK1
Mixed, incl. Response to cycloheximide, and LysM domain: LOC100793451, LOC100789555, K7LC46_SOYBN, K7M3U3_SOYBN, PPCK1
Mixed, incl. Thaumatin family, and Proline-rich receptor-like protein kinase PERK1-13-like: A0A0R0F6S5, LOC100790988, I1MTZ3_SOYBN, K7LP35_SOYBN, K7MDZ6_SOYBN
Mixed, incl. LEAF RUST 10 DISEASE-RESISTANCE LOCUS RECEPTOR-LIKE PROTEIN KINASE-like 1.1/1.2/1.3/1.4/1.5, and MAP kinase kinase kinase activity: A0A0R0EBF0, LOC100809487, I1JDL1_SOYBN, I1JIS5_SOYBN, I1KBJ1_SOYBN, I1KTP6_SOYBN, I1N5A3_SOYBN, K7KBW2_SOYBN, K7L698_SOYBN, K7LSU1_SOYBN
Mixed, incl. Receptor-like cytosolic serine/threonine-protein kinase RBK1/2/STUNTED, and LEAF RUST 10 DISEASE-RESISTANCE LOCUS RECEPTOR-LIKE PROTEIN KINASE-like 1.1/1.2/1.3/1.4/1.5: LOC100809487, I1JDL1_SOYBN, I1JIS5_SOYBN, I1KTP6_SOYBN, K7LSU1_SOYBN
Mixed, incl. EGF-like calcium-binding, conserved site, and Tyrosine-protein kinase, catalytic domain: A0A0R0JIU6, A0A0R0JM03, I1JZ04_SOYBN, I1L868_SOYBN, K7KJS1_SOYBN
MAP kinase activity, and MAP kinase phosphatase activity: A0A0R0EGQ1, A0A0R0EL44, A0A0R0ENX4, A0A0R0F740, A0A0R0HBG9, A0A0R0IDN2, LOC100807109, A0A0R0IFV2, LOC100783422, GMBZIP38, A0A0R0L9K0, LOC100799821, LOC100789734, LOC100789241, A0A368UH45, MAPK16-4, C6TAM5_SOYBN, C6TG52_SOYBN, C6TIA7_SOYBN, I1J4T3_SOYBN, I1JGA1_SOYBN, I1JM33_SOYBN, I1K1I0_SOYBN, I1K3X7_SOYBN, I1K7P7_SOYBN, MPK4B, I1KN93_SOYBN, I1KSW7_SOYBN, I1KY20_SOYBN, I1L6G6_SOYBN, I1L876_SOYBN, I1LRP0_SOYBN, I1M6X2_SOYBN, I1MIW1_SOYBN, MPK4A, I1N0W7_SOYBN, I1N3U0_SOYBN, I1N5H5_SOYBN, BZIP89, K7K8C8_SOYBN, K7KQT9_SOYBN, K7L0T8_SOYBN, K7L0X1_SOYBN, K7LB51_SOYBN, K7LEU7_SOYBN, K7LII3_SOYBN, K7M227_SOYBN, K7M7F0_SOYBN, K7MPD0_SOYBN, K7N422_SOYBN
MAP kinase activity, and Signal transduction by L1: A0A0R0EGQ1, A0A0R0EL44, A0A0R0ENX4, A0A0R0F740, A0A0R0HBG9, A0A0R0IDN2, A0A0R0IFV2, LOC100783422, GMBZIP38, A0A0R0L9K0, LOC100799821, LOC100789734, LOC100789241, A0A368UH45, MAPK16-4, C6TAM5_SOYBN, C6TG52_SOYBN, C6TIA7_SOYBN, I1J4T3_SOYBN, I1JGA1_SOYBN, I1JM33_SOYBN, I1K1I0_SOYBN, I1K3X7_SOYBN, I1K7P7_SOYBN, MPK4B, I1KSW7_SOYBN, I1L6G6_SOYBN, I1LRP0_SOYBN, I1MIW1_SOYBN, MPK4A, I1N0W7_SOYBN, I1N3U0_SOYBN, I1N5H5_SOYBN, BZIP89, K7KQT9_SOYBN, K7L0T8_SOYBN, K7L0X1_SOYBN, K7LB51_SOYBN, K7LEU7_SOYBN, K7LII3_SOYBN, K7M227_SOYBN, K7M7F0_SOYBN, K7MPD0_SOYBN, K7N422_SOYBN
